Methionine Metabolism in Erwinia mallotivora BT MARDI
Subsystem of EMBL GEMs Erwinia mallotivora BT MARDI, a genome-scale metabolic model of Erwinia mallotivora BT MARDI. It holds 17 reactions and 16 genes.
The model file names no subsystems; reactions are grouped by the subsystem or pathway that their identifiers have in BiGG, VMH, KEGG or MetaCyc, so a group may be only a fragment of its pathway.

- L-Homoserine + Succinyl-CoA -> Coenzyme A + O-Succinyl-L-homoserine in the cytosol. Homoserine O-succinyltransferase (EC 2.3.1.46), encoded by WP_034935067.1.
- L-Cysteine + O-Succinyl-L-homoserine -> L-Cystathionine + H+ + Succinate in the cytosol. O-succinylhomoserine lyase (L-cysteine) (EC 2.5.1.48), encoded by WP_034935281.1.
- L-Cystathionine + H2O -> L-Homocysteine + Ammonium + Pyruvate in the cytosol. Cystathionine b-lyase (EC 4.4.1.8), encoded by WP_034935786.1 or WP_034936985.1.
- L-Homocysteine + L-Serine -> L-Cystathionine + H2O in the cytosol. Cystathionine beta synthase (EC 4.2.1.22), encoded by WP_052018715.1.
- S-Adenosyl-L-methionine + L-Homocysteine -> S-Adenosyl-L-homocysteine + H+ + L-Methionine in the cytosol. Homocysteine S-methyltransferase (EC 2.1.1.10), encoded by WP_034941835.1.
- S-Adenosyl-L-homocysteine + H2O -> Adenine + S-Ribosyl-L-homocysteine in the cytosol. S-adenosylhomocysteine nucleosidase (EC 3.2.2.9), encoded by mtnN [WP_034937269_1] or dgt [WP_034937271_1].
- S-Ribosyl-L-homocysteine -> 4,5-dihydroxy-2,3-pentanedione + L-Homocysteine in the cytosol. S-ribosylhomocysteine cleavage enzyme (EC 4.4.1.21), encoded by WP_034938434.1.
- 4,5-dihydroxy-2,3-pentanedione -> H2O + 4-hydroxy-5-methyl-3(2H)-furanone in the cytosol. 4,5-dihydroxy-2,3-pentanedione cyclization (spontaneous), spontaneous (no gene).
- L-Homocysteine + S-Methyl-L-methionine -> H+ + 2 L-Methionine in the cytosol. Homocysteine Methyltransferase (EC 2.1.1.10), encoded by WP_034941835.1.
- ATP + H2O + L-Methionine -> S-Adenosyl-L-methionine + Phosphate + Diphosphate in the cytosol. Methionine adenosyltransferase (EC 2.5.1.6), encoded by WP_034940107.1.
- S-Adenosyl-L-methionine + Cytosine <-> S-Adenosyl-L-homocysteine + H+ + 5-Methylcytosine in the cytosol. Cytosine 5 methyltransferase (EC 2.1.1.37), no gene assigned.
- Hydrogen peroxide + L-Methionine -> H2O + L-Methionine Sulfoxide in the cytosol. Methionine oxidation (spontaneous), spontaneous (no gene).
- L-Methionine Sulfoxide + Reduced thioredoxin -> H2O + L-Methionine + Oxidized thioredoxin in the cytosol. L-methionine-S-oxide reductase (EC 1.8.4.14), encoded by WP_034935916.1 or (WP_034935916.1 and trxA [WP_034938960_1]) or (WP_034935916.1 and WP_034941845.1).
- Hydrogen peroxide + L-Methionine -> H2O + L-methionine-R-sulfoxide in the cytosol. Methionine oxidation 2 (spontaneous), spontaneous (no gene).
- L-methionine-R-sulfoxide + Reduced thioredoxin -> H2O + L-Methionine + Oxidized thioredoxin in the cytosol. L-methionine-R-sulfoxide reductase (EC 1.8.4.14), encoded by (trxA [WP_034938960_1] and msrB [WP_034941011_1]) or (msrB [WP_034941011_1] and WP_034941845.1).
- 5-Methyltetrahydrofolate + L-Homocysteine -> H+ + L-Methionine + 5,6,7,8-Tetrahydrofolate in the cytosol. Methionine synthase (EC 2.1.1.13), encoded by WP_034933585.1 or WP_034938836.1.
- 5-Methyltetrahydrofolate + L-Homocysteine -> L-Methionine + 5,6,7,8-Tetrahydrofolate in the cytosol. METS (EC 2.1.1.13), encoded by WP_034938836.1.

Genes: mtnN, dgt, WP_034935786.1, WP_034936985.1, WP_052018715.1, WP_034941835.1, WP_034935067.1, WP_034940107.1, WP_034933585.1, WP_034938836.1, WP_034935916.1, trxA, WP_034941845.1, msrB, WP_034938434.1, WP_034935281.1